Gut microbiome atlas model msp_0160: Pentose phosphate pathway
Organism: [Faecalitalea] sp. UBA637 (metagenomic species pangenome msp_0160)
16 reactions.
The model file names no subsystems; reactions are grouped by the subsystem or pathway that their identifiers have in BiGG, VMH, KEGG or MetaCyc, so a group may be only a fragment of its pathway.

1. ATP:D-ribose 5-phosphotransferase (rxn00772), EC 2.7.1.15
   ATP + D-Ribose → ADP + ribose-5-phosphate  (cytosol)

2. ATP:D-ribose-5-phosphate pyrophosphotransferase (rxn00770), EC 2.7.6.1
   ATP + ribose-5-phosphate → AMP + PRPP  (cytosol)

3. D-Ribose-5-phosphate ketol-isomerase (rxn00777), EC 5.3.1.6
   ribose-5-phosphate ⇌ D-Ribulose5-phosphate  (cytosol)

4. 6-Phospho-D-gluconate:NADP+ 2-oxidoreductase (decarboxylating) (rxn01115), EC 1.1.1.44
   NADP + 6-Phospho-D-gluconate ⇌ NADPH + CO2 + D-Ribulose5-phosphate  (cytosol)

5. D-Ribulose-5-phosphate 3-epimerase (rxn01116), EC 5.1.3.1
   D-Ribulose5-phosphate ⇌ D-Xylulose5-phosphate  (cytosol)

6. D-Ribose 1,5-phosphomutase (rxn00778), EC 5.4.2.2, 5.4.2.7
   Ribose 1-phosphate ⇌ ribose-5-phosphate  (cytosol)

7. beta-D-Glucose:NAD+ 1-oxoreductase (rxn01108), EC 1.1.1.47
   NAD + beta-D-Glucose ⇌ NADH + H+ + Gluconolactone  (cytosol)

8. beta-D-Glucose:NADP+ 1-oxoreductase (rxn01109), EC 1.1.1.47
   NADP + beta-D-Glucose ⇌ NADPH + H+ + Gluconolactone  (cytosol)

9. ATP:2-dehydro-3-deoxy-D-gluconate 6-phosphotransferase (rxn01123), EC 2.7.1.45
   ATP + 2-keto-3-deoxygluconate → ADP + 2-Keto-3-deoxy-6-phosphogluconate  (cytosol)

10. 2-dehydro-3-deoxy-D-gluconate-6-phosphate (rxn03884), EC 4.1.2.14
   2-Keto-3-deoxy-6-phosphogluconate ⇌ Pyruvate + Glyceraldehyde3-phosphate  (cytosol)

11. 2-Deoxy-D-ribose-5-phosphate acetaldehyde-lyase (rxn00784), EC 4.1.2.4
   deoxyribose-5-phosphate ⇌ Acetaldehyde + Glyceraldehyde3-phosphate  (cytosol)

12. Sedoheptulose-7-phosphate:D-glyceraldehyde-3-phosphate (rxn01200), EC 2.2.1.1
   Glyceraldehyde3-phosphate + Sedoheptulose7-phosphate → ribose-5-phosphate + D-Xylulose5-phosphate  (cytosol)

13. Sedoheptulose-7-phosphate:D-glyceraldehyde-3-phosphate (rxn01333), EC 2.2.1.2
   Glyceraldehyde3-phosphate + Sedoheptulose7-phosphate ⇌ D-fructose-6-phosphate + D-Erythrose4-phosphate  (cytosol)

14. 2-Deoxy-D-ribose 1-phosphate 1,5-phosphomutase (rxn01986), EC 5.4.2.7
   deoxyribose-1-phosphate ⇌ deoxyribose-5-phosphate  (cytosol)

15. Deoxyribokinase (rxn01987), EC 2.7.1.15
   ADP + deoxyribose-5-phosphate ⇌ ATP + Thyminose  (cytosol)

16. glycerate kinase (rxn08647), EC 2.7.1.31
   ATP + Glycerate → ADP + 2-Phospho-D-glycerate  (cytosol)